# Amino acid metabolism > biosynthesis > aspartate family > aspartate-derived amino acids > methionine > S-methylmethionine cycle

Organism: Vanilla planifolia
Source: MapMan bin assignment (PLAZA 5.0)

Amino acid metabolism > biosynthesis > aspartate family > aspartate-derived amino acids > methionine > S-methylmethionine cycle > homocysteine S-methyltransferase (1):
HPP92_020353

Amino acid metabolism > biosynthesis > aspartate family > aspartate-derived amino acids > methionine > S-methylmethionine cycle > methionine S-methyltransferase (3):
- HPP92_001968
- HPP92_002029
- HPP92_002030

Identifier: 4.1.2.2.6.3
Parent bin: Amino acid metabolism > biosynthesis > aspartate family > aspartate-derived amino acids > methionine
Child terms with annotated genes: Amino acid metabolism > biosynthesis > aspartate family > aspartate-derived amino acids > methionine > S-methylmethionine cycle > homocysteine S-methyltransferase (1); Amino acid metabolism > biosynthesis > aspartate family > aspartate-derived amino acids > methionine > S-methylmethionine cycle > methionine S-methyltransferase (3)
